# RNA biosynthesis > RNA polymerase II-dependent transcription > PAF1C transcription initiation and elongation complex

Organism: Galdieria sulphuraria
Source: MapMan bin assignment (Mercator4 X4, Ensembl Plants 39)

RNA biosynthesis > RNA polymerase II-dependent transcription > PAF1C transcription initiation and elongation complex > ELF7/PAF1 component (1):
Gasu_51340

RNA biosynthesis > RNA polymerase II-dependent transcription > PAF1C transcription initiation and elongation complex > VIP4/LEO1 component (1):
- Gasu_36600 (uncharacterized protein)

RNA biosynthesis > RNA polymerase II-dependent transcription > PAF1C transcription initiation and elongation complex > VIP5/RTF1 component (1):
- Gasu_11150 (RNA polymerase-associated protein RTF1-like protein)

RNA biosynthesis > RNA polymerase II-dependent transcription > PAF1C transcription initiation and elongation complex > VIP6/CTR9 component (1):
Gasu_10260

RNA biosynthesis > RNA polymerase II-dependent transcription > PAF1C transcription initiation and elongation complex > CDC73/PHP component (1):
Gasu_35890

RNA biosynthesis > RNA polymerase II-dependent transcription > PAF1C transcription initiation and elongation complex > VIP3 component (1):
- Gasu_46100 (WD repeat-containing protein 61)

Identifier: 15.3.3
Parent bin: RNA biosynthesis > RNA polymerase II-dependent transcription
Child terms with annotated genes: RNA biosynthesis > RNA polymerase II-dependent transcription > PAF1C transcription initiation and elongation complex > ELF7/PAF1 component (1); RNA biosynthesis > RNA polymerase II-dependent transcription > PAF1C transcription initiation and elongation complex > VIP4/LEO1 component (1); RNA biosynthesis > RNA polymerase II-dependent transcription > PAF1C transcription initiation and elongation complex > VIP5/RTF1 component (1); RNA biosynthesis > RNA polymerase II-dependent transcription > PAF1C transcription initiation and elongation complex > VIP6/CTR9 component (1); RNA biosynthesis > RNA polymerase II-dependent transcription > PAF1C transcription initiation and elongation complex > CDC73/PHP component (1); RNA biosynthesis > RNA polymerase II-dependent transcription > PAF1C transcription initiation and elongation complex > VIP3 component (1)
